Carbohydrate metabolism

Organism: Beta vulgaris
Source: Plant Reactome R-BVU-2883407; GO: carbohydrate metabolic process (GO:0005975)

Inferred computationally, by protein orthology, from the curated rice pathway; names of forms and residue numbers follow that pathway's proteins.

Parent pathway: Metabolism and regulation
Contains the pathways:
- CMP-KDO biosynthesis II (from D-arabinose 5-phosphate)
- Cytosolic glycolysis
- Plastid glycolysis
- Calvin cycle
- Dolichyl-diphosphooligosaccharide biosynthesis
- Stachyose biosynthesis
- Cellulose biosynthesis
- Starch biosynthesis
- Sucrose biosynthesis
- GDP-D-rhamnose biosynthesis
- GDP-L-fucose biosynthesis I (from GDP-D-mannose)
- GDP-mannose metabolism
- Peptidoglycan biosynthesis I
- UDP-D-glucuronate biosynthesis (from myo-inositol)
- UDP-D-xylose biosynthesis
- UDP-L-arabinose biosynthesis and transport
- UDP-D-apiose biosynthesis
- Fructan biosynthesis
- Galactose degradation II
- Glycerol degradation I
- Mannose degradation
- Trehalose biosynthesis I
- Trehalose degradation II
- Xylan biosynthesis
- Xyloglucan biosynthesis
- Xylogalacturonan biosynthesis
- Xylose degradation

Genes (sub-pathways included) (141): BIN44, BVRB_007930, BVRB_8g196130, LOC104882826, LOC104883332, LOC104883661, LOC104883901, LOC104884158, LOC104884160, LOC104884224, LOC104884254, LOC104884365, LOC104884499, LOC104884500, LOC104884510, LOC104884838, LOC104885172, LOC104885309, LOC104886709, LOC104886961, LOC104887096, LOC104887103, LOC104887275, LOC104887651, LOC104887660, LOC104887933, LOC104888008, LOC104888235, LOC104888662, LOC104888690, LOC104889419, LOC104889614, LOC104889782, LOC104889817, LOC104890049, LOC104890380, LOC104890526, LOC104890796, LOC104891122, LOC104891294, LOC104891360, LOC104891696, LOC104891740, LOC104892005, LOC104892143, LOC104892324, LOC104892576, LOC104892645, LOC104893060, LOC104893126, LOC104893197, LOC104893372, LOC104893518, LOC104893633, LOC104893967, LOC104894005, LOC104894019, LOC104894247, LOC104894442, LOC104894968, LOC104895650, LOC104895871, LOC104895889, LOC104896769, LOC104896793, LOC104896820, LOC104897415, LOC104897637, LOC104897777, LOC104897850, LOC104897867, LOC104898167, LOC104898194, LOC104898197, LOC104898399, LOC104898464, LOC104898474, LOC104898527, LOC104898543, LOC104899148, LOC104899388, LOC104899685, LOC104899817, LOC104900021, LOC104900108, LOC104900669, LOC104900993, LOC104901009, LOC104901675, LOC104901723, LOC104901753, LOC104901768, LOC104901797, LOC104901966, LOC104902049, LOC104902349, LOC104902424, LOC104902429, LOC104902705, LOC104903071, LOC104903249, LOC104903606, LOC104903703, LOC104903856, LOC104903984, LOC104904128, LOC104904329, LOC104904546, LOC104904724, LOC104905183, LOC104905390, LOC104905653, LOC104905847, LOC104905987, LOC104906047, LOC104906053, LOC104906059, LOC104906081, LOC104906170, LOC104906215, LOC104906396, LOC104906608, LOC104906645, LOC104906826, LOC104906953, LOC104907047, LOC104907189, LOC104907408, LOC104907700, LOC104907725, LOC104907762, LOC104907917, LOC104907929, LOC104907991, LOC104908065, LOC104908067, LOC104909008, LOC104909043, LOC125497636, SBSPS1, SBSS1